Fatty acid biosynthesis in Sulfurospirillum deleyianum DSM 6946

Class: Lipid metabolism. Proteins placed by automatic annotation (unreviewed entries).

Member: enoyl-[acyl-carrier-protein] reductase (NADH) (EC 1.3.1.9). Genes: Sdel_0424 (D1AZJ4)
  a 2,3-saturated acyl-[ACP] + NAD(+) = a (2E)-enoyl-[ACP] + NADH + H(+) [RHEA:10240]
Member: beta-ketoacyl-[acyl-carrier-protein] synthase III (EC 2.3.1.180). Genes: fabH (Sdel_0229, D1B0E8)
  malonyl-[ACP] + acetyl-CoA + H(+) = 3-oxobutanoyl-[ACP] + CO2 + CoA [RHEA:12080]
Member: 3-oxoacyl-[acyl-carrier-protein] reductase (EC 1.1.1.100). Genes: Sdel_1837 (D1B432)
  a (3R)-hydroxyacyl-[ACP] + NADP(+) = a 3-oxoacyl-[ACP] + NADPH + H(+) [RHEA:17397]
Member: beta-ketoacyl-[acyl-carrier-protein] synthase I (EC 2.3.1.41); beta-ketoacyl-[acyl-carrier-protein] synthase II (EC 2.3.1.179). Genes: Sdel_1835 (D1B430)
  a fatty acyl-[ACP] + malonyl-[ACP] + H(+) = a 3-oxoacyl-[ACP] + holo-[ACP] + CO2 [RHEA:22836]
  (9Z)-hexadecenoyl-[ACP] + malonyl-[ACP] + H(+) = 3-oxo-(11Z)-octadecenoyl-[ACP] + holo-[ACP] + CO2 [RHEA:55040]
Other members. Genes: acpP (Sdel_1836, D1B431), Sdel_2199 (D1B541)
